EMBL GEMs Brachyspira alvinipulli ATCC 51933: Pyrimidine metabolism
Organism: Brachyspira alvinipulli ATCC 51933
3 reactions and 2 genes.
The model file names no subsystems; reactions are grouped by the subsystem or pathway that their identifiers have in BiGG, VMH, KEGG or MetaCyc, so a group may be only a fragment of its pathway.

reaction | equation | compartment | EC | gene rule | PMID
DCTPD2: DCTP deaminase | CTP + H+ + H2O → Ammonium + UTP | cytosol | 3.5.4.13 | WP_028331122.1 | -
ITCY: ITP:cytidine 5'-phosphotransferase | Cytidine + ITP → CMP + H+ + IDP | cytosol | 2.7.1.48 | - | -
PYK5: Pyruvate kinase(5) | H+ + IDP + Phosphoenolpyruvate → ITP + Pyruvate | cytosol | 2.7.1.40 | WP_028331158.1 | -

Genes: WP_028331122.1, WP_028331158.1